Cellular respiration > oxidative phosphorylation > NADH dehydrogenase complex > module Q (electron output)
Brassica napus, MapMan bin assignment (PLAZA 5.0)

Identifier: 2.4.1.2
Parent bin: Cellular respiration > oxidative phosphorylation > NADH dehydrogenase complex
Child terms with annotated genes: Cellular respiration > oxidative phosphorylation > NADH dehydrogenase complex > module Q (electron output) > component NQO6/PSST (5); Cellular respiration > oxidative phosphorylation > NADH dehydrogenase complex > module Q (electron output) > component NQO9/TYKY (6)

Cellular respiration > oxidative phosphorylation > NADH dehydrogenase complex > module Q (electron output) > component NQO6/PSST (5):
A02p01190, A03p05190, A10p25970, C03p05990, C09p65050

Cellular respiration > oxidative phosphorylation > NADH dehydrogenase complex > module Q (electron output) > component NQO9/TYKY (6):
A06p12670, A07p27370, A07p44150, C05p14970, C06p30230, C06p52880
